xyloglucan biosynthesis

Organism: Elaeis guineensis
Source: OilpalmCyc enzyme list, placed on PMN pathways by enzyme name (computationally predicted pathway/genome database)

Reaction steps:
1. UDP-α-D-glucose + a 1,4-β-D-glucan => a 1,4-β-D-glucan + UDP (EC 2.4.1.168; RXN-12419)
   no enzyme is linked to this step in the database
2. a 1,4-β-D-glucan + UDP-α-D-xylose => a GXGG xylogulcan + UDP (EC 2.4.2.39; RXN-9461)
   enzyme: xyloglucan 6-xylosyltransferase, encoded by p5.00_sc00106_p0005, p5.00_sc00047_p0050, p5.00_sc00127_p0018, p5.00_sc00156_p0014, p5.00_sc00070_p0049, p5.00_sc00193_p0007, p5.00_sc00020_p0048, p5.00_sc00085_p0027, p5.00_sc00362_p0013, p5.00_sc00029_p0081, p5.00_sc00030_p0071, p5.00_sc00389_p0032, p5.00_sc00403_p0002, p5.00_sc00508_p0020, p5.00_sc00005_p0177, p5.00_sc00040_p0031, p5.00_sc00042_p0039
3. a GXGG xylogulcan + 2 UDP-α-D-xylose => an XXXG xylogulcan + 2 UDP + 2 H+ (EC 2.4.2.39; RXN-12415)
   enzyme: xyloglucan 6-xylosyltransferase, encoded by p5.00_sc00106_p0005, p5.00_sc00047_p0050, p5.00_sc00127_p0018, p5.00_sc00156_p0014, p5.00_sc00070_p0049, p5.00_sc00193_p0007, p5.00_sc00020_p0048, p5.00_sc00085_p0027, p5.00_sc00362_p0013, p5.00_sc00029_p0081, p5.00_sc00030_p0071, p5.00_sc00389_p0032, p5.00_sc00403_p0002, p5.00_sc00508_p0020, p5.00_sc00005_p0177, p5.00_sc00040_p0031, p5.00_sc00042_p0039
4. UDP-α-D-galactose + an XXXG xylogulcan => an XXLG xylogulcan + UDP (RXN-9462)
   enzyme: xyloglucan galactosyltransferase, encoded by p5.00_sc00126_p0016, p5.00_sc00140_p0016, p5.00_sc00150_p0003, p5.00_sc00062_p0019, p5.00_sc00069_p0055, p5.00_sc00069_p0056, p5.00_sc00016_p0078, p5.00_sc00076_p0116, p5.00_sc00023_p0004, p5.00_sc00023_p0136, p5.00_sc00313_p0001, p5.00_sc00002_p0249, p5.00_sc00002_p0392, p5.00_sc00406_p0009
5. UDP-α-D-galactose + an XXLG xylogulcan => an XLLG xylogulcan + UDP (RXN-12418)
   no enzyme is linked to this step in the database
6. GDP-β-L-fucose + an XLLG xylogulcan => an XLFG xylogulcan + GDP + H+ (EC 2.4.1; RXN-9463)
   no enzyme is linked to this step in the database

Genes (31): p5.00_sc00106_p0005, p5.00_sc00047_p0050, p5.00_sc00127_p0018, p5.00_sc00156_p0014, p5.00_sc00070_p0049, p5.00_sc00193_p0007, p5.00_sc00020_p0048, p5.00_sc00085_p0027, p5.00_sc00362_p0013, p5.00_sc00029_p0081, p5.00_sc00030_p0071, p5.00_sc00389_p0032, p5.00_sc00403_p0002, p5.00_sc00508_p0020, p5.00_sc00005_p0177, p5.00_sc00040_p0031, p5.00_sc00042_p0039, p5.00_sc00126_p0016, p5.00_sc00140_p0016, p5.00_sc00150_p0003, p5.00_sc00062_p0019, p5.00_sc00069_p0055, p5.00_sc00069_p0056, p5.00_sc00016_p0078, p5.00_sc00076_p0116, p5.00_sc00023_p0004, p5.00_sc00023_p0136, p5.00_sc00313_p0001, p5.00_sc00002_p0249, p5.00_sc00002_p0392, p5.00_sc00406_p0009

Identifier: PWY-5936
Pathway class: Polysaccharide Biosynthesis
Evidence in the reference record: experimental
References: PMID 17011813, 12837954, 12032363

Summary (from the reference record of this pathway):
General Background Xyloglucan is the major component of the hemicellulose in cell walls of dicotyledon type I and non-graminaceous monocotyledons plants. It also exists in some seeds of trees growing in the tropical zone. Xyloglucan interacts with cellulose microfibrils via hydrogen bonds to form a structural network that is assumed to play a key role in cell wall integrity. Cross-linking between the xyloglucan chains is a major factor in the stability of the resulting three-dimensional matrix. Xyloglucan has a backbone of β-1,4-linked glucose residues, most of which are substituted in C-6 by α-D-xylosyl residues [PMID 8252539]. Some of the xylosyl residues are further substituted by (1,2)-β-D-galactosyl residues, and some of the galactosyl residues are capped by (1,2)-α-L-fucose [PMID 12837954, 17011813]. A common terminology uses G for basic non-substituted glucosyl units within a xylosylglycan, X for glucose residues substituted by α-D-xylose, L for glucose residues substituted by α-D-xylose and β-D-galactose, and F for glucose residues substituted by α-D-xylose, β-D-galactose and α-L-fucose. Fucosyl residues are typically absent from seed xyloglucans but present on the xyloglucans in the vegatative portions of the same plant. Most xylosylglucans consist of repeating heptasaccharide XXXG units. The average molecular weight of xyloglucan is more than 50 000. About This Pathway The biosynthesis of xyloglucan is still not well understood. It is well established that xyloglucan is assembled within Golgi stacks and transported in Golgi-derived vesicles to the cell wall. The glucan synthase that is involved in xyloglucan synthesis is likely encoded by AT3G28180 gene, characterized from Nasturtium and Arabidopsis [PMID 17488821]. Three xyloglucan 6-xylosyltransferase enzymes that catalyze the transfer of xylose from UDP-α-D-xylose onto β(1,4)-linked glucan chains have been reported from Arabidopsis thaliana [PMID 12032363, 16982611, 18557833]. Two of the enzymes (AT3G62720 and AT4G02500) were shown to preferentially add one xylose to unsubstituted glucans at the second position from the non-reducing end. When using cellohexaose (GGGGGG), the preferred substrate, the enzymes produced mostly GGXGGG, with GGXXGG also formed after long incubations with a high substrate ratio [PMID 16982611]. While the activity of the third enzyme, AT1G74380, has not been well characterized, it has been shown that a mutant lacking it shows a reduced xyloglucan content [PMID 18557833]. A xyloglucan galactosyltransferase (AT2G20370) that attaches an α-L-D-galactose residue specifically to the third xylose residue within the XXXG core structure has been reported from Arabidopsis [PMID 12837954]. Other galactosyltransferases may be necessary for galactosylation of other opsitions [PMID 15020758]. Finally, the Arabidopsis xyloglucan α-1,2-fucosyltransferase (AT2G03220) that attaches an α-L-fucose residue to the third xylose residue within the XXXG core structure has been identified and characterized [PMID 11854459].
